A KEGG organism pathway
Organism: Dasypus novemcinctus (nine-banded armadillo) (Eukaryotes > Animals > Mammals > other Eutheria)
Derived from the reference map by orthology, which does not show that the pathway is active here.

[Reactions]
Riboflavin => FMN. ATP + Riboflavin <=> ADP + FMN (R00549, EC 2.7.1.26). Catalysed by riboflavin kinase: RFK (101424194), 101439541.
FMN => FAD. ATP + FMN <=> Diphosphate + FAD (R00161, EC 2.7.7.2). Catalysed by FAD synthetase: FLAD1 (101440533).
FMN => Riboflavin. FMN + H2O <=> Riboflavin + Orthophosphate (R00548, EC 3.1.3.2). Catalysed by tartrate-resistant acid phosphatase type 5: ACP5 (101430039); low molecular weight phosphotyrosine protein phosphatase: 101416368, ACP1 (101421254), 105744771; lysosomal acid phosphatase: ACP2 (101428874).
Riboflavin => Reduced riboflavin. Reduced riboflavin + NADP+ <=> Riboflavin + NADPH + H+ (R05707, EC 1.5.1.30). Catalysed by biliverdin reductase / flavin reductase: BLVRB (101437673).
FAD => FMN. FAD + H2O <=> AMP + FMN (R00160, EC 3.6.1.9). Catalysed by ectonucleotide pyrophosphatase/phosphodiesterase family member 1/3: ENPP3 (101421311), 101425427, ENPP1 (101428981).
FAD => FADH2. FAD + NADPH + H+ <=> FADH2 + NADP+ (R09520, EC 1.5.1.30). Catalysed by biliverdin reductase / flavin reductase: BLVRB.

This pathway is Riboflavin metabolism - Dasypus novemcinctus (nine-banded armadillo).
KEGG pathway dnm00740
Class: Metabolism > Metabolism of cofactors and vitamins
